Target: Ncoa4
Organism: Mus musculus (translated from human by orthology)
Evidence: text mining, prediction, high-throughput screens or automatic expansion of pathway diagrams; not curated as such by hand
Identifier: E9PWU9

Text-mined or predicted regulation:
1. Ar (Androgen receptor) induces transcription of Ncoa4 [ExTRI, RegNetwork, TRED, DoRothEA confidence D; PMID 10347167, 18649734]
2. Esr1 (Estrogen receptor) regulates transcription of Ncoa4 [HTRIdb, PAZAR, DoRothEA confidence D; PMID 18414489]
3. Tp53 (Cellular tumor antigen p53) induces transcription of Ncoa4 [ExTRI; PMID 11956239]
4. Tp73 (Tumor protein p73) induces transcription of Ncoa4 [ExTRI; PMID 11956239]
5. Transcription factors without a cited paper, each regulates transcription of Ncoa4: Arid2, Arid3a, Cebpd, Creb3l1, Esr2, Etv4, Foxk2, Hbp1, Hhex, Mybl2, Nr2f6, Sox13, Tgif2, Zfp384, Zhx2 [ReMap, DoRothEA confidence D]; Brca1, Foxa2 [ENCODE-proximal]; Cebpa, E2f4, Fos, Gata2, Stat1, Tfap2c [PAZAR, DoRothEA confidence D]; Ctcf [ARACNe-GTEx, ENCODE-proximal, PAZAR, DoRothEA confidence D]; E2f1 [RegNetwork, TRED, DoRothEA confidence D]; Egr1 [JASPAR, PAZAR, DoRothEA confidence C]; Foxa1, Tal1 [ENCODE-proximal, PAZAR, DoRothEA confidence D]; Hmbox1 [ARACNe-GTEx, JASPAR, ReMap, DoRothEA confidence B]; Hnf4a [HOCOMOCO, JASPAR, PAZAR, ReMap, DoRothEA confidence B]; Hnf4g [HOCOMOCO, JASPAR, ReMap, DoRothEA confidence C]; Zbtb33 [ENCODE-proximal, HOCOMOCO, JASPAR, ReMap, DoRothEA confidence C]